assimilatory sulfate reduction II in Roseitalea porphyridii
Subsystem of Roseitalea-porphyridii (paromita98/RECONSTRUCTION-OF-GENOME-SCALE-METABOLIC-MODEL), a genome-scale metabolic model of Roseitalea porphyridii. It holds 4 reactions and 2 genes.

- ATP + Sulfate ⇌ PPi + APS in the cytosol. ATP:sulfate adenylyltransferase (EC 2.7.7.4), encoded by NZ_CP036532_1_1078015_1078902 and NZ_CP036532_1_1078905_1080290.
- 2 GSH + APS → H+ + Oxidized glutathione + AMP + Sulfite in the cytosol. AMP,sulfite:glutathione-disulfide oxidoreductase (adenosine-5'-phosphosulfate-forming) (EC 1.8.4.9), no gene assigned.
- 6 H+ + Sulfite + 6 Reducedferredoxin → 3 H2O + H2S + 6 Oxidizedferredoxin in the cytosol. sulphite reductase (EC 1.8.7.1), no gene assigned.
- ATP + Selenate → PPi + H+ + Adenylylselenate in the cytosol. ATP:selenate adenylyltransferase (EC 2.7.7.4), encoded by NZ_CP036532_1_1078015_1078902 and NZ_CP036532_1_1078905_1080290.